Organism: Setaria italica
Source: MapMan bin assignment (PLAZA 5.0)

Genes assigned to this bin (1):
- Seita.7G003000

MapMan bin: External stimuli response > gravity > sensing and signalling > ubiquitin protein ligase (WAV3)
Identifier: 26.3.1.6
Parent bin: External stimuli response > gravity > sensing and signalling
